Transport, Outer Membrane in Aquitalea pelogenes CCM 7557
Subsystem of EMBL GEMs Aquitalea pelogenes CCM 7557, a genome-scale metabolic model of Aquitalea pelogenes CCM 7557. It holds 27 reactions and 9 genes.
The model file names no subsystems; reactions are grouped by the subsystem or pathway that their identifiers have in BiGG, VMH, KEGG or MetaCyc, so a group may be only a fragment of its pathway.

1. 3,4DHBZt2 (3_4DHBZt2)
   3,4-Dihydroxybenzoate [extracellular space] <=> 3,4-Dihydroxybenzoate [periplasm]

2. 4-hydroxybenzaldehyde transport via diffusion (extracellular to periplasm) (4HBALDtex)
   4-Hydroxybenzaldehyde [extracellular space] <=> 4-Hydroxybenzaldehyde [periplasm]
   Genes: WP_062787627.1 or WP_062789835.1

3. 4-Hydroxybenzoate transport (extracellular) (4HBZtex)
   4-Hydroxybenzoate [extracellular space] <=> 4-Hydroxybenzoate [periplasm]
   Genes: WP_062787627.1 or WP_062789835.1

4. Arsenate transporter (extracellular to periplasm) (ASO4tex)
   Arsenate [extracellular space] <=> Arsenate [periplasm]
   Genes: WP_062787627.1 or WP_062789835.1

5. Benzaldehyde transport via diffusion (Extra-organism to periplasm) (BZALtex)
   Benzaldehyde [periplasm] <=> Benzaldehyde [extracellular space]
   Genes: WP_062787627.1 or WP_062789835.1

6. Benzoate transport via diffusion (extracellular to periplasm) (BZtex)
   Benzoate [extracellular space] <=> Benzoate [periplasm]
   Genes: WP_062787627.1 or WP_062789835.1

7. Catechol transport via diffusion  extracellular to periplasm (CATECHOLtex)
   Catechol [extracellular space] <=> Catechol [periplasm]

8. Cromate transport via diffusion (extracellular to periplasm) (CRO4tex)
   Chromate [extracellular space] <=> Chromate [periplasm]
   Genes: WP_062787627.1 or WP_062789835.1

9. Fatty acid (dodecanoate) transport via facilitated irreversible diffusion (extracellular to periplasm) (DDCAtexi)
   Dodecanoate (n-C12:0) [extracellular space] => Dodecanoate (n-C12:0) [periplasm]
   Genes: WP_045848056.1

10. Fe-enterobactin transport via ton system (extracellular) (FEENTERtonex)
   Fe-enterobactin [extracellular space] + H+ [periplasm] => H+ [cytosol] + Fe-enterobactin [periplasm]

11. Guanine transport via diffusion (extracellular to periplasm) (GUAtex)
   Guanine [extracellular space] <=> Guanine [periplasm]
   Genes: WP_062787627.1 or WP_062789835.1

12. Hexadecanoate transport via facilitated irreversible diffusion (extracellular to periplasm) (HDCAtexi)
   Hexadecanoate (n-C16:0) [extracellular space] => Hexadecanoate (n-C16:0) [periplasm]
   Genes: WP_045848056.1

13. Hexadecenoate transport via facilitated irreversible diffusion (extracellular to periplasm) (HDCEAtexi)
   Hexadecenoate (n-C16:1) [extracellular space] => Hexadecenoate (n-C16:1) [periplasm]
   Genes: WP_045848056.1

14. 4-hydroxyphenylacetate transport via diffusion (extracellular to periplasm) (HPAtex)
   4-Hydroxyphenylacetate [extracellular space] <=> 4-Hydroxyphenylacetate [periplasm]
   Genes: WP_062790188.1

15. Isobutyrate transport via diffusion (extracellular to periplasm) (IBTtex)
   Isobutyrate [extracellular space] <=> Isobutyrate [periplasm]
   Genes: WP_062787627.1 or WP_062789835.1

16. KDO(2)-lipid IV A transport via vector (periplasm to extracellular) (K2L4Atex)
   KDO(2)-lipid IV(A) [periplasm] => KDO(2)-lipid IV(A) [extracellular space]

17. Octadecanoate transport via facilitated irreversible diffusion (extracellular to periplasm) (OCDCAtexi)
   Octadecanoate (n-C18:0) [extracellular space] => Octadecanoate (n-C18:0) [periplasm]
   Genes: WP_045848056.1

18. Octadecenoate (n-C18:1) transport via facilitated irreversible diffusion (extracellular to periplasm) (OCDCEAtexi)
   Octadecenoate (n-C18:1) [extracellular space] => Octadecenoate (n-C18:1) [periplasm]
   Genes: WP_045848056.1

19. Oxalate:Formate antiporter (extracellular to periplasm) (OXFOtex)
   Oxalate [extracellular space] <=> Oxalate [periplasm]
   Genes: WP_062787627.1 or WP_062789835.1

20. Salmochelin S4 Fe III transport via ton system extracellular (SALCHS4FEtonex)
   H+ [periplasm] + Salmochelin-S4-Fe-III [extracellular space] => H+ [cytosol] + Salmochelin-S4-Fe-III [periplasm]

21. Toluene  outer membrane porin transport (TOLtex)
   Toluene [extracellular space] <=> Toluene [periplasm]
   Genes: WP_062787627.1 or WP_062789835.1

22. Tetradecanoate transport via facilitated irreversible diffusion (extracellular to periplasm) (TTDCAtexi)
   Tetradecanoate (n-C14:0) [extracellular space] => Tetradecanoate (n-C14:0) [periplasm]
   Genes: WP_045848056.1

23. Tetradecenoate transport via facilitated irreversible diffusion (extracellular to periplasm) (TTDCEAtexi)
   Tetradecenoate (n-C14:1) [extracellular space] => Tetradecenoate (n-C14:1) [periplasm]
   Genes: WP_045848056.1

24. Novobiocin transport via diffusion (extracellular to periplasm) (NOVBCNtex)
   Novobiocin [extracellular space] <=> Novobiocin [periplasm]
   Genes: none (spontaneous)

25. Novobiocin transport via TolC system (NOVBCNtpp)
   H+ [periplasm] + Novobiocin [periplasm] => H+ [cytosol] + Novobiocin [extracellular space]
   Genes: (WP_045846969.1 and WP_062785928.1 and WP_062786603.1) or (WP_045846969.1 and WP_062785928.1 and WP_062789048.1) or (WP_045846969.1 and WP_062786603.1 and WP_062790978.1)

26. Rifampin transport via diffusion (extracellular to periplasm) (RFAMPtex)
   Rifampin [extracellular space] <=> Rifampin [periplasm]
   Genes: none (spontaneous)

27. Rifampin transport via TolC system (RFAMPtpp)
   H+ [periplasm] + Rifampin [periplasm] => H+ [cytosol] + Rifampin [extracellular space]
   Genes: (WP_045846969.1 and WP_062785928.1 and WP_062786603.1) or (WP_045846969.1 and WP_062785928.1 and WP_062789048.1) or (WP_045846969.1 and WP_062786603.1 and WP_062790978.1)